# Nutrient uptake > transition metal homeostasis > transport > ferric-citrate complex transporter (FRD)

Organism: Solanum lycopersicum
Source: MapMan bin assignment (MapMan store resource 539)

Genes assigned to this bin (3):
- LOC101245696 (protein DETOXIFICATION 43)
- LOC101250658 (protein DETOXIFICATION 42)
- LOC101266441 (protein DETOXIFICATION 42-like)

Identifier: 25.4.4.1
Parent bin: Nutrient uptake > transition metal homeostasis > transport
